A KEGG organism pathway
Organism: Rathayibacter toxicus WAC3373 (Prokaryotes > Bacteria > Actinomycetota > Rathayibacter)
Genes are placed on KEGG's reference pathway by orthology. The organism may not use every step.

[Reaction sequence 1]
1) L-Valine <=> 3-Methyl-2-oxobutanoic acid. L-Valine + 2-Oxoglutarate <=> 3-Methyl-2-oxobutanoic acid + L-Glutamate (R01214, EC 2.6.1.42). Catalysed by branched-chain amino acid aminotransferase: APU90_02275.
2) 3-Methyl-2-oxobutanoic acid => 2-Dehydropantoate. 5,10-Methylenetetrahydrofolate + 3-Methyl-2-oxobutanoic acid + H2O <=> Tetrahydrofolate + 2-Dehydropantoate (R01226, EC 2.1.2.11). Catalysed by 3-methyl-2-oxobutanoate hydroxymethyltransferase: APU90_00295.
3) 2-Dehydropantoate <=> (R)-Pantoate. (R)-Pantoate + NADP+ <=> 2-Dehydropantoate + NADPH + H+ (R02472, EC 1.1.1.169). Catalysed by 2-dehydropantoate 2-reductase: APU90_09305.
4) New starting compound: L-Aspartate => beta-Alanine. L-Aspartate <=> beta-Alanine + CO2 (R00489, EC 4.1.1.11). Catalysed by aspartate 1-decarboxylase: APU90_08485.
5) (R)-Pantoate + beta-Alanine => Pantothenate. ATP + (R)-Pantoate + beta-Alanine <=> AMP + Diphosphate + Pantothenate (R02473, EC 6.3.2.1). Catalysed by pantoate--beta-alanine ligase: APU90_06695.

[Reaction sequence 2]
1) Pantothenate => D-4'-Phosphopantothenate. ATP + Pantothenate <=> ADP + D-4'-Phosphopantothenate (R03018, EC 2.7.1.33). Catalysed by type I pantothenate kinase: APU90_03555.
2) D-4'-Phosphopantothenate => (R)-4'-Phosphopantothenoyl-L-cysteine. CTP + D-4'-Phosphopantothenate + L-Cysteine <=> CMP + Diphosphate + (R)-4'-Phosphopantothenoyl-L-cysteine (R04231, EC 6.3.2.5). Catalysed by phosphopantothenoylcysteine decarboxylase / phosphopantothenate---cysteine ligase: APU90_10050.
3) (R)-4'-Phosphopantothenoyl-L-cysteine => Pantetheine 4'-phosphate. (R)-4'-Phosphopantothenoyl-L-cysteine <=> Pantetheine 4'-phosphate + CO2 (R03269, EC 4.1.1.36). Catalysed by phosphopantothenoylcysteine decarboxylase / phosphopantothenate---cysteine ligase: APU90_10050.
4) Pantetheine 4'-phosphate <=> Dephospho-CoA. ATP + Pantetheine 4'-phosphate <=> Diphosphate + Dephospho-CoA (R03035, EC 2.7.7.3). Catalysed by pantetheine-phosphate adenylyltransferase: APU90_09510.
5) Dephospho-CoA => CoA. ATP + Dephospho-CoA <=> ADP + CoA (R00130, EC 2.7.1.24). Catalysed by dephospho-CoA kinase: APU90_10265.

[Further reactions]
  CoA + Apo-[acyl-carrier protein] => Acyl-carrier protein + Adenosine 3',5'-bisphosphate. CoA + Apo-[acyl-carrier protein] <=> Adenosine 3',5'-bisphosphate + Acyl-carrier protein (R01625, EC 2.7.8.7, 2.7.8.-). Catalysed by holo-[acyl-carrier protein] synthase: APU90_03545; 4'-phosphopantetheinyl transferase: APU90_08875.
  Pyruvate => (S)-2-Acetolactate. (S)-2-Acetolactate + CO2 <=> 2 Pyruvate (R00226, EC 2.2.1.6). Catalysed by acetolactate synthase I/II/III large subunit: APU90_02335; acetolactate synthase I/III small subunit: APU90_02330.
  (S)-2-Acetolactate => (R)-2,3-Dihydroxy-3-methylbutanoate. (R)-2,3-Dihydroxy-3-methylbutanoate + NADP+ <=> (S)-2-Acetolactate + NADPH + H+ (R04439, EC 1.1.1.86). Catalysed by ketol-acid reductoisomerase: APU90_02325.
  (R)-2,3-Dihydroxy-3-methylbutanoate => 3-Methyl-2-oxobutanoic acid. (R)-2,3-Dihydroxy-3-methylbutanoate <=> 3-Methyl-2-oxobutanoic acid + H2O (R04441, EC 4.2.1.9). Catalysed by dihydroxy-acid dehydratase: APU90_02340.
  Pantetheine => Pantetheine 4'-phosphate. ATP + Pantetheine <=> ADP + Pantetheine 4'-phosphate (R02971, EC 2.7.1.33). Catalysed by type I pantothenate kinase: APU90_03555.
  N-((R)-Pantothenoyl)-L-cysteine => (R)-4'-Phosphopantothenoyl-L-cysteine. ATP + N-((R)-Pantothenoyl)-L-cysteine <=> ADP + (R)-4'-Phosphopantothenoyl-L-cysteine (R04391, EC 2.7.1.33). Catalysed by type I pantothenate kinase: APU90_03555.

This pathway is Pantothenate and CoA biosynthesis - Rathayibacter toxicus WAC3373.
KEGG pathway rtc00770
Class: Metabolism > Metabolism of cofactors and vitamins

[Modules complete in this genome]
  Valine/isoleucine biosynthesis, pyruvate => valine / 2-oxobutanoate => isoleucine (M00019)
  Pantothenate biosynthesis, valine/L-aspartate => pantothenate (M00119)
  Coenzyme A biosynthesis, pantothenate => CoA (M00120)
